LPS core biosynthesis in Poseidonibacter parvus

Class: Bacterial outer membrane biogenesis. Proteins placed by automatic annotation (unreviewed entries).

Member: lipid IVA 3-deoxy-D-manno-octulosonic acid transferase (EC 2.4.99.12). Genes: LPB137_11425 (A0A1P8KPE3)
  lipid IVA (E. coli) + CMP-3-deoxy-beta-D-manno-octulosonate = alpha-Kdo-(2->6)-lipid IVA (E. coli) + CMP + H(+) [RHEA:28066]
